# Stenotrophomonas cyclobalanopsidis Ed1

Carbohydrate-active enzymes of this genome, by CAZy family (locus or protein name [GenBank protein]).
Taxonomy ID: 2771362
Lineage: cellular organisms; Bacteria; Pseudomonadati; Pseudomonadota; Gammaproteobacteria; Lysobacterales; Lysobacteraceae; Stenotrophomonas
Glycoside Hydrolases (GH) in 46 proteins; GlycosylTransferases (GT) in 38 proteins; Polysaccharide Lyases (PL) in 1 proteins; Carbohydrate Esterases (CE) in 7 proteins; Auxiliary Activitys (AA) in 1 proteins; Carbohydrate-Binding Modules (CBM) in 15 proteins

GH2
  AB1723_04835 [XCZ88472.1]
GH3
  AB1723_06920 [XCZ88857.1]
  AB1723_13160 [XCZ86483.1]
  AB1723_09615 (NagZ) [XCZ89354.1]
  AB1723_17300 [XCZ87229.1]
GH5
  AB1723_01930 [XCZ87947.1]
GH8
  AB1723_18360 (BcsZ) [XCZ87431.1]
  AB1723_18350 (BcsZ) [XCZ87429.1]
GH13
  AB1723_01270 [XCZ87822.1]
  AB1723_06445 (TreY) [XCZ88773.1]
  AB1723_01305 [XCZ87829.1]
GH15
  AB1723_10600 [XCZ86023.1]
  AB1723_05890 [XCZ88670.1]
GH18
  AB1723_08680 [XCZ89181.1]
GH20
  AB1723_11885 [XCZ86259.1]
GH23
  AB1723_02945 [XCZ88134.1]
  AB1723_17645 [XCZ87293.1]
  AB1723_09300 [XCZ89479.1]
  AB1723_11815 [XCZ86246.1]
GH23+CBM50
  AB1723_00575 [XCZ87692.1]
GH31+CBM32+CBM51
  AB1723_14040 [XCZ86640.1]
GH37
  AB1723_01745 (TreA) [XCZ87913.1]
GH43
  AB1723_12495 [XCZ86372.1]
GH73
  AB1723_05435 (FlgJ) [XCZ88582.1]
GH77
  AB1723_06450 [XCZ88774.1]
GH92
  AB1723_04810 [XCZ89446.1]
  AB1723_11515 [XCZ86192.1]
  AB1723_06375 [XCZ88760.1]
  AB1723_07510 [XCZ88966.1]
GH97
  AB1723_01290 [XCZ87826.1]
GH102
  AB1723_16045 (fragment) [XCZ86999.1]
GH103
  AB1723_11995 (MltB) [XCZ86279.1]
  AB1723_14965 [XCZ89537.1]
GH109
  AB1723_14030 [XCZ86638.1]
GH144
  AB1723_08060 [XCZ89073.1]
GH186
  AB1723_15705 [XCZ86939.1]
GHnc
  AB1723_18455 [XCZ87448.1]
  AB1723_18545 [XCZ87464.1]
  AB1723_11990 [XCZ86278.1]
  AB1723_00750 (MltG) [XCZ87723.1]
GT1
  AB1723_14010 (fragment) [XCZ86635.1]
  AB1723_14695 [XCZ86762.1]
  AB1723_00550 [XCZ87687.1]
GT2
  AB1723_12645 [XCZ86395.1]
  AB1723_18320 [XCZ87423.1]
  AB1723_10240 [XCZ85955.1]
  AB1723_12455 (MdoH) [XCZ86364.1]
  AB1723_18340 (BcsA) [XCZ87427.1]
  AB1723_10045 [XCZ85918.1]
  AB1723_08225 (PgaC) [XCZ89101.1]
  AB1723_14560 [XCZ86737.1]
  AB1723_00560 [XCZ87689.1]
  AB1723_14745 [XCZ86771.1]
  AB1723_18040 [XCZ89555.1]
  AB1723_13990 [XCZ86631.1]
GT4
  AB1723_13995 [XCZ86632.1]
  AB1723_18000 [XCZ87361.1]
  AB1723_00385 [XCZ87666.1]
  AB1723_08825 [XCZ89206.1]
  AB1723_11500 [XCZ86189.1]
GT4+GT4+GT4
  AB1723_18020 [XCZ87365.1]
GT5
  AB1723_06465 (GlgA) [XCZ88777.1]
GT9
  AB1723_00615 [XCZ87699.1]
GT20
  AB1723_10605 (OtsA) [XCZ86024.1]
GT28
  AB1723_18670 (MurG) [XCZ87487.1]
GT30
  AB1723_11480 (WaaA) [XCZ86185.1]
GT41
  AB1723_19160 [XCZ87582.1]
GT51
  AB1723_10995 [XCZ86095.1]
  AB1723_10050 (MtgA) [XCZ85919.1]
  AB1723_09880 (PbpC) [XCZ89402.1]
  AB1723_10235 (MrcB) [XCZ85954.1]
GT119
  AB1723_18665 (FtsW) [XCZ87486.1]
  AB1723_12005 (RodA) [XCZ86280.1]
GT121
  AB1723_11495 [XCZ86188.1]
  AB1723_12650 (fragment) [XCZ89511.1]
GTnc
  AB1723_15350 [XCZ86875.1]
  AB1723_06030 [XCZ88693.1]
  AB1723_18315 [XCZ87422.1]
PL10
  AB1723_15595 (PelA) [XCZ86920.1]
CE4+GHnc
  AB1723_08220 (PgaB) [XCZ89100.1]
CE8
  AB1723_12235 [XCZ86322.1]
CE9
  AB1723_14065 [XCZ86645.1]
  AB1723_11855 (NagA) [XCZ86254.1]
CE11
  AB1723_18700 (LpxC) [XCZ87493.1]
CE12
  AB1723_15560 [XCZ86914.1]
  AB1723_15620 [XCZ86924.1]
AA10+CBM73
  AB1723_14380 [XCZ86703.1]
CBM12+GH18
  AB1723_18240 [XCZ87407.1]
CBM32
  AB1723_08040 [XCZ89069.1]
CBM48+GH13
  AB1723_05910 (GlgX) [XCZ88673.1]
  AB1723_06455 (TreZ) [XCZ88775.1]
  AB1723_06435 (GlgX) [XCZ88771.1]
  AB1723_06460 [XCZ88776.1]
CBM50
  AB1723_03445 [XCZ88221.1]
  AB1723_08925 [XCZ89226.1]
  AB1723_12675 [XCZ86400.1]
  AB1723_13225 [XCZ86496.1]
  AB1723_09225 [XCZ89281.1]